One subsystem of EMBL GEMs Thermovenabulum gondwanense R270, a genome-scale metabolic model of Thermovenabulum gondwanense R270: 4 reactions and 3 genes.
The model file names no subsystems; reactions are grouped by the subsystem or pathway that their identifiers have in BiGG, VMH, KEGG or MetaCyc, so a group may be only a fragment of its pathway.

- ATP [cytosol] + H2O [cytosol] + Calcium [extracellular space] -> ADP [cytosol] + Calcium [cytosol] + H+ [cytosol] + Phosphate [cytosol]. Calcium transport via ABC system (EC 3.6.3.8), encoded by WP_068748619.1.
- L-Lactate + Ubiquinone-8 -> Pyruvate + Ubiquinol-8 in the cytosol. L-Lactate dehydrogenase (ubiquinone) (EC 1.1.2.3), encoded by WP_068749022.1.
- L-Lactate + Menaquinone 8 -> Menaquinol 8 + Pyruvate in the cytosol. L-Lactate dehydrogenase (menaquinone) (EC 1.1.2.3), encoded by WP_068749022.1.
- H+ + Nicotinamide adenine dinucleotide phosphate - reduced + Oxidized thioredoxin -> Nicotinamide adenine dinucleotide phosphate + Reduced thioredoxin in the cytosol. Thioredoxin reductase (NADPH) (EC 1.8.1.9), encoded by WP_068749362.1.

Subsystem: Oxidative Phosphorylation